Pathway: Lipoic acid metabolism - Culex pipiens pallens (northern house mosquito)
KEGG pathway cpii00785
Organism: Culex pipiens pallens (northern house mosquito) (Eukaryotes > Animals > Insects > Diptera)
Genes are placed on KEGG's reference pathway by orthology. The organism may not use every step.
Class: Metabolism > Metabolism of cofactors and vitamins

[Pyruvate oxidation, pyruvate => acetyl-CoA (module M00307, complete in this genome)]
1. Pyruvate + Thiamin diphosphate => 2-(alpha-Hydroxyethyl)thiamine diphosphate. Pyruvate + Thiamin diphosphate <=> 2-(alpha-Hydroxyethyl)thiamine diphosphate + CO2 (R00014, EC 1.2.4.1). Catalysed by pyruvate dehydrogenase E1 component subunit alpha: 120424465, 120428308; pyruvate dehydrogenase E1 component subunit beta: Pdhb (120426912).
2. 2-(alpha-Hydroxyethyl)thiamine diphosphate + Enzyme N6-(lipoyl)lysine <=> [Dihydrolipoyllysine-residue acetyltransferase] S-acetyldihydrolipoyllysine + Thiamin diphosphate (R03270, EC 1.2.4.1). Catalysed by pyruvate dehydrogenase E1 component subunit alpha: 120424465, 120428308; pyruvate dehydrogenase E1 component subunit beta: Pdhb.
3. [Dihydrolipoyllysine-residue acetyltransferase] S-acetyldihydrolipoyllysine => Acetyl-CoA + Enzyme N6-(dihydrolipoyl)lysine. Acetyl-CoA + Enzyme N6-(dihydrolipoyl)lysine <=> CoA + [Dihydrolipoyllysine-residue acetyltransferase] S-acetyldihydrolipoyllysine (R02569, EC 2.3.1.12). Catalysed by pyruvate dehydrogenase E2 component (dihydrolipoyllysine-residue acetyltransferase): muc (120413135).
* Alternative to steps 1-3: Pyruvate => Acetyl-CoA. Pyruvate + CoA + NAD+ <=> Acetyl-CoA + CO2 + NADH + H+ (R00209, EC 1.2.1.104). Catalysed by pyruvate dehydrogenase E1 component subunit alpha: 120424465, 120428308; pyruvate dehydrogenase E1 component subunit beta: Pdhb; dihydrolipoyl dehydrogenase: 120416989; pyruvate dehydrogenase E2 component (dihydrolipoyllysine-residue acetyltransferase): muc.
4. Enzyme N6-(dihydrolipoyl)lysine <=> Enzyme N6-(lipoyl)lysine. Enzyme N6-(dihydrolipoyl)lysine + NAD+ <=> Enzyme N6-(lipoyl)lysine + NADH + H+ (R07618, EC 1.8.1.4). Catalysed by dihydrolipoyl dehydrogenase: 120416989.

[Glycine cleavage system (module M00621, complete in this genome)]
1. Glycine + Lipoylprotein <=> [Protein]-S8-aminomethyldihydrolipoyllysine + CO2 (R03425, EC 1.4.4.2). Catalysed by glycine cleavage system P protein (glycine dehydrogenase): 120429496.
2. [Protein]-S8-aminomethyldihydrolipoyllysine + Tetrahydrofolate <=> Dihydrolipoylprotein + 5,10-Methylenetetrahydrofolate + Ammonia (R04125, EC 2.1.2.10). Catalysed by glycine cleavage system T protein (aminomethyltransferase): 120421608.
3. Dihydrolipoylprotein <=> Lipoylprotein. Dihydrolipoylprotein + NAD+ <=> Lipoylprotein + NADH + H+ (R03815, EC 1.8.1.4). Catalysed by dihydrolipoyl dehydrogenase: 120416989.
4. From the substrate of step 2: Glycine + Tetrahydrofolate => Ammonia + 5,10-Methylenetetrahydrofolate. Glycine + Tetrahydrofolate + NAD+ <=> 5,10-Methylenetetrahydrofolate + Ammonia + CO2 + NADH + H+ (R01221, EC 1.4.1.27). Catalysed by glycine cleavage system P protein (glycine dehydrogenase): 120429496; dihydrolipoyl dehydrogenase: 120416989; glycine cleavage system T protein (aminomethyltransferase): 120421608; glycine cleavage system H protein: ppl (120420685).

[Lipoic acid biosynthesis, animals and bacteria, octanoyl-ACP => dihydrolipoyl-H => dihydrolipoyl-E2 (module M00883, complete in this genome)]
1. Octanoyl-[acp] => [Glycine cleavage system H]-N6-octanoyl-L-lysine. Octanoyl-[acp] + Glycine cleavage system H <=> [Glycine cleavage system H]-N6-octanoyl-L-lysine + Acyl-carrier protein (R12428, EC 2.3.1.181). Catalysed by lipoyl(octanoyl) transferase 2: Lipt2 (120432322).
2. [Glycine cleavage system H]-N6-octanoyl-L-lysine => Dihydrolipoylprotein. [Glycine cleavage system H]-N6-octanoyl-L-lysine + [Fe-S] cluster scaffold protein carrying a [4Fe-4S]2+ cluster + 2 S-Adenosyl-L-methionine + 2 Reduced [2Fe-2S] ferredoxin + 8 H+ <=> Dihydrolipoylprotein + [Fe-S] cluster scaffold protein + 2 Hydrogen sulfide + 4 Fe2+ + 2 L-Methionine + 2 5'-Deoxyadenosine + 2 Oxidized [2Fe-2S] ferredoxin (R12424, EC 2.8.1.8). Catalysed by lipoyl synthase: 120426855, 120427340.
3. Dihydrolipoylprotein => Enzyme N6-(dihydrolipoyl)lysine. Dihydrolipoylprotein + Lipoyl-carrier protein E2 <=> Glycine cleavage system H + Enzyme N6-(dihydrolipoyl)lysine (R12432, EC 2.3.1.204). Catalysed by lipoyltransferase 1: Lipt1 (120425093), 120427509.

[Lipoic acid biosynthesis, plants and bacteria, octanoyl-ACP => dihydrolipoyl-E2/H (module M00881, partly present)]
1. Octanoyl-[acp] => [Lipoyl-carrier protein E2]-N6-octanoyl-L-lysine. Octanoyl-[acp] + Lipoyl-carrier protein E2 <=> [Lipoyl-carrier protein E2]-N6-octanoyl-L-lysine + Acyl-carrier protein (R12427, EC 2.3.1.181). Catalysed by lipoyltransferase 1: Lipt1, 120427509.
2. [Lipoyl-carrier protein E2]-N6-octanoyl-L-lysine => Enzyme N6-(dihydrolipoyl)lysine. [Lipoyl-carrier protein E2]-N6-octanoyl-L-lysine + [Fe-S] cluster scaffold protein carrying a [4Fe-4S]2+ cluster + 2 S-Adenosyl-L-methionine + 2 Reduced [2Fe-2S] ferredoxin + 8 H+ <=> Enzyme N6-(dihydrolipoyl)lysine + [Fe-S] cluster scaffold protein + 2 Hydrogen sulfide + 4 Fe2+ + 2 L-Methionine + 2 5'-Deoxyadenosine + 2 Oxidized [2Fe-2S] ferredoxin (R12423, EC 2.8.1.8). Catalysed by lipoyl synthase: 120426855, 120427340.
3. From the substrate of step 1: Octanoyl-[acp] => [Glycine cleavage system H]-N6-octanoyl-L-lysine. Reaction R12428 (Lipt2), as in step 1 of module M00883.
4. [Glycine cleavage system H]-N6-octanoyl-L-lysine => Dihydrolipoylprotein. Reaction R12424 (120426855, 120427340), as in step 2 of module M00883.

[Further reactions]
* 2-Oxoglutarate + Thiamin diphosphate => 3-Carboxy-1-hydroxypropyl-ThPP. 2-Oxoglutarate + Thiamin diphosphate <=> 3-Carboxy-1-hydroxypropyl-ThPP + CO2 (R00621, EC 1.2.4.2). Catalysed by 2-oxoglutarate dehydrogenase E1 component: 120430316.
* 3-Carboxy-1-hydroxypropyl-ThPP + Enzyme N6-(lipoyl)lysine <=> [Dihydrolipoyllysine-residue succinyltransferase] S-succinyldihydrolipoyllysine + Thiamin diphosphate (R03316, EC 1.2.4.2). Catalysed by 2-oxoglutarate dehydrogenase E1 component: 120430316.
* Links Thiamin diphosphate + 3-Methyl-2-oxobutanoic acid and 2-Methyl-1-hydroxypropyl-ThPP. 3-Methyl-2-oxobutanoic acid + Thiamin diphosphate <=> 2-Methyl-1-hydroxypropyl-ThPP + CO2 (R07599, EC 1.2.4.4). Catalysed by 2-oxoisovalerate dehydrogenase E1 component subunit alpha: BckdhA (120413663); 2-oxoisovalerate dehydrogenase E1 component subunit beta: BckdhB (120417414).
* Links 2-Methyl-1-hydroxypropyl-ThPP + Enzyme N6-(lipoyl)lysine and Thiamin diphosphate + [Dihydrolipoyllysine-residue (2-methylpropanoyl)transferase] S-(2-methylpropanoyl)dihydrolipoyllysine. 2-Methyl-1-hydroxypropyl-ThPP + Enzyme N6-(lipoyl)lysine <=> [Dihydrolipoyllysine-residue (2-methylpropanoyl)transferase] S-(2-methylpropanoyl)dihydrolipoyllysine + Thiamin diphosphate (R07600, EC 1.2.4.4). Catalysed by 2-oxoisovalerate dehydrogenase E1 component subunit alpha: BckdhA; 2-oxoisovalerate dehydrogenase E1 component subunit beta: BckdhB.
* Links Thiamin diphosphate + 4-Methyl-2-oxopentanoate and 3-Methyl-1-hydroxybutyl-ThPP. 4-Methyl-2-oxopentanoate + Thiamin diphosphate <=> 3-Methyl-1-hydroxybutyl-ThPP + CO2 (R07601, EC 1.2.4.4). Catalysed by 2-oxoisovalerate dehydrogenase E1 component subunit alpha: BckdhA; 2-oxoisovalerate dehydrogenase E1 component subunit beta: BckdhB.
* Links 3-Methyl-1-hydroxybutyl-ThPP + Enzyme N6-(lipoyl)lysine and Thiamin diphosphate + [Dihydrolipoyllysine-residue (2-methylpropanoyl)transferase] S-(3-methylbutanoyl)dihydrolipoyllysine. 3-Methyl-1-hydroxybutyl-ThPP + Enzyme N6-(lipoyl)lysine <=> [Dihydrolipoyllysine-residue (2-methylpropanoyl)transferase] S-(3-methylbutanoyl)dihydrolipoyllysine + Thiamin diphosphate (R07602, EC 1.2.4.4). Catalysed by 2-oxoisovalerate dehydrogenase E1 component subunit alpha: BckdhA; 2-oxoisovalerate dehydrogenase E1 component subunit beta: BckdhB.
* Links Thiamin diphosphate + (S)-3-Methyl-2-oxopentanoic acid and 2-Methyl-1-hydroxybutyl-ThPP. (S)-3-Methyl-2-oxopentanoic acid + Thiamin diphosphate <=> 2-Methyl-1-hydroxybutyl-ThPP + CO2 (R07603, EC 1.2.4.4). Catalysed by 2-oxoisovalerate dehydrogenase E1 component subunit alpha: BckdhA; 2-oxoisovalerate dehydrogenase E1 component subunit beta: BckdhB.
* Links 2-Methyl-1-hydroxybutyl-ThPP + Enzyme N6-(lipoyl)lysine and Thiamin diphosphate + [Dihydrolipoyllysine-residue (2-methylpropanoyl)transferase] S-(2-methylbutanoyl)dihydrolipoyllysine. 2-Methyl-1-hydroxybutyl-ThPP + Enzyme N6-(lipoyl)lysine <=> [Dihydrolipoyllysine-residue (2-methylpropanoyl)transferase] S-(2-methylbutanoyl)dihydrolipoyllysine + Thiamin diphosphate (R07604, EC 1.2.4.4). Catalysed by 2-oxoisovalerate dehydrogenase E1 component subunit alpha: BckdhA; 2-oxoisovalerate dehydrogenase E1 component subunit beta: BckdhB.
* Thiamin diphosphate + 2-Oxoadipate => 4-Carboxy-1-hydroxybutyryl-ThPP. 2-Oxoadipate + Thiamin diphosphate <=> 4-Carboxy-1-hydroxybutyryl-ThPP + CO2 (R13166, EC 1.2.4.-). Catalysed by 2-oxoadipate dehydrogenase E1 component: 120417032.
* 4-Carboxy-1-hydroxybutyryl-ThPP + Enzyme N6-(lipoyl)lysine <=> [Dihydrolipoyllysine-residue succinyltransferase] S-glutaryldihydrolipoyllysine + Thiamin diphosphate (R13167, EC 1.2.4.-). Catalysed by 2-oxoadipate dehydrogenase E1 component: 120417032.
* [Dihydrolipoyllysine-residue succinyltransferase] S-glutaryldihydrolipoyllysine => Enzyme N6-(dihydrolipoyl)lysine + Glutaryl-CoA. Glutaryl-CoA + Enzyme N6-(dihydrolipoyl)lysine <=> CoA + [Dihydrolipoyllysine-residue succinyltransferase] S-glutaryldihydrolipoyllysine (R02571, EC 2.3.1.61). Catalysed by 2-oxoglutarate dehydrogenase E2 component (dihydrolipoamide succinyltransferase): 120425504.
* [Dihydrolipoyllysine-residue succinyltransferase] S-succinyldihydrolipoyllysine => Succinyl-CoA + Enzyme N6-(dihydrolipoyl)lysine. Succinyl-CoA + Enzyme N6-(dihydrolipoyl)lysine <=> CoA + [Dihydrolipoyllysine-residue succinyltransferase] S-succinyldihydrolipoyllysine (R02570, EC 2.3.1.61). Catalysed by 2-oxoglutarate dehydrogenase E2 component (dihydrolipoamide succinyltransferase): 120425504.
* Lipoyl-AMP => Enzyme N6-(lipoyl)lysine. Lipoyl-AMP + Lipoyl-carrier protein E2 <=> Enzyme N6-(lipoyl)lysine + AMP (R12450). Catalysed by lipoyltransferase 1: Lipt1, 120427509.

[Modules complete in this genome]
* Glycine cleavage system (M00621)
* Pyruvate oxidation, pyruvate => acetyl-CoA (M00307)
* Lipoic acid biosynthesis, eukaryotes, octanoyl-ACP => dihydrolipoyl-H (M00882)
* Lipoic acid biosynthesis, animals and bacteria, octanoyl-ACP => dihydrolipoyl-H => dihydrolipoyl-E2 (M00883)
